EMBL GEMs Flavobacterium gelidilacus DSM 15343: Arginine and proline metabolism
Organism: Flavobacterium gelidilacus DSM 15343
11 reactions and 10 genes.
The model file names no subsystems; reactions are grouped by the subsystem or pathway that their identifiers have in BiGG, VMH, KEGG or MetaCyc, so a group may be only a fragment of its pathway.

reaction | equation | compartment | EC | gene rule | PMID
Acetylornithine transaminase | N2-Acetyl-L-ornithine + 2-Oxoglutarate <-> N-Acetyl-L-glutamate 5-semialdehyde + L-Glutamate | cytosol | 2.6.1.11 | WP_026718173.1 | -
Aminopeptidase (pro-gly) | H2O + L-Prolinylglycine -> Glycine + L-Proline | cytosol | - | WP_026716065.1 or WP_026716472.1 or WP_026718274.1 | -
Arginine decarboxylase | L-Arginine + H+ -> Agmatine + CO2 | cytosol | 4.1.1.19 | WP_026715569.1 | -
Agmatinase | Agmatine + H2O -> Putrescine + Urea | cytosol | 3.5.3.11 | WP_026717304.1 | -
Putrescine Transaminase | 2-Oxoglutarate + Putrescine -> 4-Aminobutanal + L-Glutamate | cytosol | 2.6.1.82 | - | -
Carbamoyl-phosphate synthase (glutamine-hydrolysing) | 2 ATP + L-Glutamine + H2O + Bicarbonate -> 2 ADP + Carbamoyl phosphate + L-Glutamate + 2 H+ + Phosphate | cytosol | 6.3.5.5 | WP_026716924.1 or WP_026717879.1 or (WP_026716924.1 and WP_026717879.1) | -
Ornithine transaminase | 2-Oxoglutarate + Ornithine -> L-Glutamate + L-Glutamate 5-semialdehyde | cytosol | 2.6.1.13 | WP_026718173.1 | -
L-glutamate 5-semialdehyde dehydratase (spontaneous) | L-Glutamate 5-semialdehyde -> 1-Pyrroline-5-carboxylate + H+ + H2O | cytosol | - | none (spontaneous) | -
1-pyrroline-5-carboxylate dehydrogenase | 1-Pyrroline-5-carboxylate + 2 H2O + Nicotinamide adenine dinucleotide -> L-Glutamate + H+ + Nicotinamide adenine dinucleotide - reduced | cytosol | 1.5.1.12 | WP_026718242.1 | -
Succinate-semialdehyde dehydrogenase (NAD) | H2O + Nicotinamide adenine dinucleotide + Succinic semialdehyde -> 2 H+ + Nicotinamide adenine dinucleotide - reduced + Succinate | cytosol | 1.2.1.24 | WP_026717031.1 | -
Succinate-semialdehyde dehydrogenase (NADP) | H2O + Nicotinamide adenine dinucleotide phosphate + Succinic semialdehyde -> 2 H+ + Nicotinamide adenine dinucleotide phosphate - reduced + Succinate | cytosol | 1.2.1.79 | WP_026717031.1 | -